Metabolic network rhea_CAEEL of Caenorhabditis elegans: one group of reactions.

- phosphogluconate dehydrogenase (NADP(+)-dependent, decarboxylating): NADP(+) + 6-phospho-D-gluconate <=> NADPH + CO2 + D-ribulose 5-phosphate [generic compartment 1]. Genes: T25B9.9
- L-lactate dehydrogenase: NADH + H(+) + pyruvate <=> NAD(+) + (S)-lactate [generic compartment 1]. Genes: ldh-1
- alcohol dehydrogenase: NADP(+) + S-(hydroxymethyl)glutathione <=> NADPH + H(+) + S-formylglutathione [generic compartment 1]. Genes: adh-5
- isocitrate dehydrogenase (NAD(+)): NADH + 2-oxoglutarate + CO2 <=> NAD(+) + D-threo-isocitrate [generic compartment 1]. Genes: idha-1 or idhb-1
- 3beta-hydroxy-Delta(5)-steroid dehydrogenase: cholesterol + NAD(+) <=> cholest-5-en-3-one + NADH + H(+) [generic compartment 1]. Genes: hsd-1
- 3-hydroxyisobutyrate dehydrogenase: NADH + H(+) + 2-methyl-3-oxopropanoate <=> 3-hydroxy-2-methylpropanoate + NAD(+) [generic compartment 1]. Genes: B0250.5
- S-(hydroxymethyl)glutathione dehydrogenase: NADH + H(+) + S-formylglutathione <=> NAD(+) + S-(hydroxymethyl)glutathione [generic compartment 1]. Genes: adh-5
- alcohol dehydrogenase: NADH + an aldehyde <=> NAD(+) + a primary alcohol [generic compartment 1]. Genes: adh-1 or sodh-2 or adh-5 or dhs-3
- alcohol dehydrogenase: a secondary alcohol + NAD(+) <=> NADH + a ketone [generic compartment 1]. Genes: adh-1 or sodh-2 or adh-5 or dhs-3
- glycerol-3-phosphate dehydrogenase: sn-glycerol 3-phosphate + a quinone <=> a quinol + dihydroxyacetone phosphate [generic compartment 1]. Genes: gpdh-3
- carbonyl reductase (NADPH): a secondary alcohol + NADP(+) <=> a ketone + NADPH [generic compartment 1]. Genes: dhrs-4
- 3-hydroxyacyl-CoA dehydrogenase: NADH + a 3-oxoacyl-CoA <=> NAD(+) + a (3S)-3-hydroxyacyl-CoA [generic compartment 1]. Genes: F54C8.1 or B0272.3
- very-long-chain 3-oxoacyl-CoA reductase: NADP(+) + a (3R)-3-hydroxyacyl-CoA <=> NADPH + a very-long-chain 3-oxoacyl-CoA [generic compartment 1]. Genes: let-767
- IMP dehydrogenase: IMP + NAD(+) + H2O <=> XMP + NADH + H(+) [generic compartment 1]. Genes: T22D1.3
- L-2-hydroxyglutarate dehydrogenase: AH2 + 2-oxoglutarate <=> (S)-2-hydroxyglutarate + A [generic compartment 1]. Genes: lhgd-1
- (S)-malate dehydrogenase (NAD(+), oxaloacetate-forming): NADH + H(+) + oxaloacetate <=> (S)-malate + NAD(+) [generic compartment 1]. Genes: mdh-1 or mdh-2
- hydroxyacid-oxoacid transhydrogenase: (R)-2-hydroxyglutarate + acetoacetate <=> (S)-3-hydroxybutanoate + 2-oxoglutarate [generic compartment 1]. Genes: hphd-1
- hydroxyacid-oxoacid transhydrogenase: (R)-2-hydroxyglutarate + succinate semialdehyde <=> 2-oxoglutarate + 4-hydroxybutanoate [generic compartment 1]. Genes: hphd-1
- 3beta-hydroxy-Delta(5)-steroid dehydrogenase: NADH + a 3-oxo-Delta(5)-steroid <=> NAD(+) + a 3beta-hydroxy-Delta(5)-steroid [generic compartment 1]. Genes: hsd-1
- L-xylulose reductase: NADP(+) + xylitol <=> L-xylulose + NADPH + H(+) [generic compartment 1]. Genes: dhs-21
- UDP-glucose 6-dehydrogenase: UDP-alpha-D-glucuronate + 2 NADH + 3 H(+) <=> UDP-alpha-D-glucose + 2 NAD(+) + H2O [generic compartment 1]. Genes: sqv-4
- GDP-L-fucose synthase: GDP-4-dehydro-alpha-D-rhamnose + NADPH + H(+) <=> GDP-beta-L-fucose + NADP(+) [generic compartment 1]. Genes: ger-1
- glucose-6-phosphate dehydrogenase (NADP(+)): 6-phospho-D-glucono-1,5-lactone + NADPH + H(+) <=> D-glucose 6-phosphate + NADP(+) [generic compartment 1]. Genes: gspd-1
- glycerol-3-phosphate dehydrogenase (NAD(+)): NADH + H(+) + dihydroxyacetone phosphate <=> NAD(+) + sn-glycerol 3-phosphate [generic compartment 1]. Genes: gpdh-2

Group: Oxidoreductases: acting on the CH-OH group of donors (EC 1.1)
